Glycosphingolipid biosynthesis - lacto and neolacto series - Choristoneura fumiferana (eastern spruce budworm)
KEGG pathway cfum00601
Organism: Choristoneura fumiferana (eastern spruce budworm) (Eukaryotes > Animals > Insects > Lepidoptera)
The steps and any description are KEGG's general ones. This genome's genes are matched to them by orthology.
Only part of this genome's gene assignments is listed here.
Class: Metabolism > Glycan biosynthesis and metabolism

[Reactions]
* Lc3Cer => Lc4Cer. UDP-D-galactose + Lc3Cer <=> UDP + Lc4Cer (R06006, EC 2.4.1.86). Catalysed by beta-1,3-galactosyltransferase 1: 141441727.
